A KEGG organism pathway
Organism: Vreelandella titanicae (Prokaryotes > Bacteria > other Gammaproteobacteria > Vreelandella)
Derived from the reference map by orthology, which does not show that the pathway is active here.
Only part of this genome's gene assignments is listed here.

Reaction sequence 1
1. Pimeloyl-[acyl-carrier protein] => 8-Amino-7-oxononanoate. Pimeloyl-[acyl-carrier protein] + L-Alanine <=> 8-Amino-7-oxononanoate + Acyl-carrier protein + CO2 (R10124, EC 2.3.1.47). Catalysed by 8-amino-7-oxononanoate synthase: bioF (HZS52_00950), HZS52_20370.
2. New starting compound: Pimeloyl-CoA => 8-Amino-7-oxononanoate. Pimeloyl-CoA + L-Alanine <=> 8-Amino-7-oxononanoate + CoA + CO2 (R03210, EC 2.3.1.47). Catalysed by 8-amino-7-oxononanoate synthase: bioF, HZS52_20370.
3. 8-Amino-7-oxononanoate => 7,8-Diaminononanoate. S-Adenosyl-L-methionine + 8-Amino-7-oxononanoate <=> S-Adenosyl-4-methylthio-2-oxobutanoate + 7,8-Diaminononanoate (R03231, EC 2.6.1.62). Catalysed by adenosylmethionine---8-amino-7-oxononanoate aminotransferase: bioA (HZS52_00970).
4. 7,8-Diaminononanoate => Dethiobiotin. ATP + 7,8-Diaminononanoate + CO2 <=> ADP + Orthophosphate + Dethiobiotin (R03182, EC 6.3.3.3). Catalysed by dethiobiotin synthetase: bioD (HZS52_00965).
5. Dethiobiotin => Biotin. Dethiobiotin + Sulfur donor + 2 S-Adenosyl-L-methionine + 2 e- + 2 H+ <=> Biotin + 2 L-Methionine + 2 5'-Deoxyadenosine (R01078, EC 2.8.1.6). Catalysed by biotin synthase: bioB (HZS52_00945).

Reaction sequence 2 (genes listed for only part of it)
1. Malonyl-[acyl-carrier protein] => Malonyl-[acp] methyl ester. S-Adenosyl-L-methionine + Malonyl-[acyl-carrier protein] <=> S-Adenosyl-L-homocysteine + Malonyl-[acp] methyl ester (R09543, EC 2.1.1.197). Catalysed by malonyl-CoA O-methyltransferase: HZS52_00960.
2. Malonyl-[acp] methyl ester => 3-Ketoglutaryl-[acp] methyl ester. Malonyl-[acp] methyl ester + Malonyl-[acyl-carrier protein] <=> 3-Ketoglutaryl-[acp] methyl ester + CO2 + Acyl-carrier protein (R10115, EC 2.3.1.179, 2.3.1.41). Catalysed by 3-oxoacyl-[acyl-carrier-protein] synthase I: fabB (HZS52_03650); 3-oxoacyl-[acyl-carrier-protein] synthase II: fabF (HZS52_10895), fabF (HZS52_18970), HZS52_24165.
3. 3-Ketoglutaryl-[acp] methyl ester => 3-Hydroxyglutaryl-[acp] methyl ester. 3-Ketoglutaryl-[acp] methyl ester + NADPH + H+ <=> 3-Hydroxyglutaryl-[acp] methyl ester + NADP+ (R10116, EC 1.1.1.100). Catalysed by 3-oxoacyl-[acyl-carrier protein] reductase: HZS52_05115, HZS52_05480, HZS52_06785, HZS52_09000, HZS52_13710, HZS52_18000, fabG (HZS52_18980).
4. 3-Hydroxyglutaryl-[acp] methyl ester => Enoylglutaryl-[acp] methyl ester. 3-Hydroxyglutaryl-[acp] methyl ester <=> Enoylglutaryl-[acp] methyl ester + H2O (R10117, EC 4.2.1.59). Catalysed by 3-hydroxyacyl-[acyl-carrier-protein] dehydratase: fabZ (HZS52_01385).
5. Enoylglutaryl-[acp] methyl ester => Glutaryl-[acp] methyl ester. Reaction R10118.
6. Glutaryl-[acp] methyl ester => 3-Ketopimeloyl-[acp] methyl ester. Glutaryl-[acp] methyl ester + Malonyl-[acyl-carrier protein] <=> 3-Ketopimeloyl-[acp] methyl ester + CO2 + Acyl-carrier protein (R10119, EC 2.3.1.179, 2.3.1.41). Catalysed by 3-oxoacyl-[acyl-carrier-protein] synthase I: fabB; 3-oxoacyl-[acyl-carrier-protein] synthase II: fabF, HZS52_24165.
7. 3-Ketopimeloyl-[acp] methyl ester => 3-Hydroxypimeloyl-[acp] methyl ester. 3-Ketopimeloyl-[acp] methyl ester + NADPH + H+ <=> 3-Hydroxypimeloyl-[acp] methyl ester + NADP+ (R10120, EC 1.1.1.100). Catalysed by 3-oxoacyl-[acyl-carrier protein] reductase: HZS52_05115, HZS52_05480, HZS52_06785, HZS52_09000, HZS52_13710, HZS52_18000, fabG.
8. 3-Hydroxypimeloyl-[acp] methyl ester => Enoylpimeloyl-[acp] methyl ester. 3-Hydroxypimeloyl-[acp] methyl ester <=> Enoylpimeloyl-[acp] methyl ester + H2O (R10121, EC 4.2.1.59). Catalysed by 3-hydroxyacyl-[acyl-carrier-protein] dehydratase: fabZ.
9. Enoylpimeloyl-[acp] methyl ester => Pimeloyl-[acyl-carrier protein] methyl ester. Reaction R10122.
10. Pimeloyl-[acyl-carrier protein] methyl ester => Pimeloyl-[acyl-carrier protein]. Pimeloyl-[acyl-carrier protein] methyl ester + H2O <=> Pimeloyl-[acyl-carrier protein] + Methanol (R09725, EC 3.1.1.85). Catalysed by pimeloyl-[acyl-carrier protein] methyl ester esterase: HZS52_00955.

Further reactions
* 8-Amino-7-(carboxyamino)nonanoate => Dethiobiotin. 8-Amino-7-(carboxyamino)nonanoate + ATP <=> Dethiobiotin + ADP + Orthophosphate (R12934, EC 6.3.3.3). Catalysed by dethiobiotin synthetase: bioD.
* Biotin => Biotinyl-5'-AMP. ATP + Biotin <=> Diphosphate + Biotinyl-5'-AMP (R01074, EC 6.3.4.15). Catalysed by BirA family transcriptional regulator, biotin operon repressor / biotin---[acetyl-CoA-carboxylase] ligase: HZS52_03535.
* Biotinyl-5'-AMP => Holo-[carboxylase]. Biotinyl-5'-AMP + Apo-[carboxylase] <=> AMP + Holo-[carboxylase] (R05145, EC 6.3.4.15). Catalysed by BirA family transcriptional regulator, biotin operon repressor / biotin---[acetyl-CoA-carboxylase] ligase: HZS52_03535.

Name of this pathway: Biotin metabolism - Vreelandella titanicae
KEGG pathway htt00780
Class: Metabolism > Metabolism of cofactors and vitamins

Modules complete in this genome
* Biotin biosynthesis, pimeloyl-ACP/CoA => biotin (M00123)
